One subsystem of KBase model GCF_000968055.1, a genome-scale metabolic model of Alteracholeplasma palmae J233: 5 reactions and 1 gene.
The model file names no subsystems; reactions are grouped by the subsystem or pathway that their identifiers have in BiGG, VMH, KEGG or MetaCyc, so a group may be only a fragment of its pathway.

1. Imidazole acetaldehyde:NAD+ oxidoreductase, EC 1.2.1.3
   H2O + NAD + Imidazole acetaldehyde → NADH + 2 H+ + 4-Imidazoleacetate  (cytosol)
   Genes: BN854_RS02810

2. 4,5-Dihydro-4-oxo-5-imidazolepropanoate hydro-lyase, EC 4.2.1.49
   H+ + 4-Imidazolone-5-propanoate → H2O + Urocanate  (cytosol)

3. L-histidine ammonia-lyase (urocanate-forming), EC 4.3.1.3
   NH3 + Urocanate → L-Histidine  (cytosol)

4. N-carbamyl-L-glutamate amidohydrolase, EC 3.5.1.87
   CO2 + NH3 + L-Glutamate → H2O + 2 H+ + N-Carbamyl-L-glutamate  (cytosol)

5. rxn03329
   H+ + N-Carbamyl-L-glutamate → H2O + Hydantoin-propionate  (cytosol)

Subsystem: Histidine metabolism